AGORA2 Micrococcus luteus trpE16: Cell wall biosynthesis
Organism: Micrococcus luteus trpE16
35 reactions and 13 genes.
Reactions are grouped by the subsystem they have in other AGORA2 strains.

1. CDP-glycerol polyglycerophosphate glycerophosphotransferase
   N-Acetyl-beta-D-mannosaminyl-1,4-N-acetyl-D- glucosaminyldiphosphoundecaprenol + 45 CDPglycerol <=> 45 CMP + 45 proton + Prenol-45n teichoic acid  (cytoplasm)
   MetaNetX MNXR28650

2. D-alanine-polyphosphoribitol ligase
   45 D-alanine + 45 ATP + Prenol-45n teichoic acid => 45 AMP + 45 Water + 45 Diphosphate + Prenol-45n teichoic acid-alanine substituted  (cytoplasm)
   MetaNetX MNXR28649

3. Teichoic acid D-alanine substituted export
   Peptidoglycan polymer (n-1 subunits) + Prenol-45n teichoic acid-alanine substituted <=> glycerol teichoic acid (n=45), linked, D-ala substituted + Undecaprenyl phosphate  (cytoplasm)
   Genes: Micrococcus_luteus_trpE16__.RAST.CDS.896 and unknown gene
   MetaNetX MNXR28654

4. UDP-N-acetylglucosamine:undecaprenylphosphate N-acetylglucosamine -1-phosphate transferase, EC 2.7.8.33
   UDP-N-acetyl-alpha-D-glucosamine(2-) + Undecaprenyl phosphate => UMP + Undecaprenyl diphospho N-acetyl-glucosamine  (cytoplasm)
   Genes: Micrococcus_luteus_trpE16__.RAST.CDS.801
   MetaNetX MNXR81467

5. Minor teichoic acid synthesis (n=30)
   Water + 30 UDP-N-acetyl-D-galactosamine(2-) + 30 UDPglucose <=> minor teichoic acid (acetylgalactosamine glucose phosphate, n=30) + 30 UDP + 30 UMP  (cytoplasm)
   MetaNetX MNXR84311

6. phospho-N-acetylmuramoyl-pentapeptide-transferase (gamma-glutamate), EC 2.7.8.13
   UDP-N-acetylmuramoyl-L-alanyl-gamma-D-glutamyl-L-lysyl-D-alanyl-D-alanine + Undecaprenyl phosphate => Undecaprenyl-diphospho-N-acetylmuramoyl-L-alanyl-gamma-D-glutamyl-L-lysyl-D-alanyl-D-alanine + UMP  (cytoplasm)
   Genes: Micrococcus_luteus_trpE16__.RAST.CDS.1346
   MetaNetX MNXR55822

7. UDP-N-acetylglucosamine-N-acetylmuramyl-(pentapeptide)pyrophosphoryl-undecaprenol N-acetylglucosamine transferase, EC 2.4.1.227
   Undecaprenyl-diphospho-N-acetylmuramoyl-L-alanyl-gamma-D-glutamyl-L-lysyl-D-alanyl-D-alanine + UDP-N-acetyl-alpha-D-glucosamine(2-) => proton + Undecaprenyl-diphospho-N-acetylmuramoyl-(N-acetylglucosamine)-L-alanyl-gamma-D-glutamyl-L-lysyl-D-alanyl-D-alanine + UDP  (cytoplasm)
   Genes: Micrococcus_luteus_trpE16__.RAST.CDS.1343
   MetaNetX MNXR55984

8. glutamine synthetase (uaaGgla), EC 6.3.1.2
   ATP + Ammonium + Undecaprenyl-diphospho-N-acetylmuramoyl-(N-acetylglucosamine)-L-alanyl-gamma-D-glutamyl-L-lysyl-D-alanyl-D-alanine => ADP + proton + hydrogenphosphate + Undecaprenyl-diphospho-N-acetylmuramoyl-(N-acetylglucosamine)-L-alanyl-D-isoglutaminyl-L-lysyl-D-alanyl-D-alanine  (cytoplasm)
   Genes: Micrococcus_luteus_trpE16__.RAST.CDS.1326 or Micrococcus_luteus_trpE16__.RAST.CDS.1323
   MetaNetX MNXR83020

9. phospho-N-acetylmuramoyl-pentapeptide-transferase (meso-2,6-diaminopimelate), EC 2.7.8.13
   Undecaprenyl phosphate + UDP-N-acetylmuramoyl-L-alanyl-D-glutamyl-meso-2,6-diaminopimeloyl-D-alanyl-D-alanine => Undecaprenyl-diphospho-N-acetylmuramoyl-L-alanyl-D-glutamyl-meso-2,6-diaminopimeloyl-D-alanyl-D-alanine + UMP  (cytoplasm)
   Genes: Micrococcus_luteus_trpE16__.RAST.CDS.1346
   MetaNetX MNXR4101

10. UDP-N-acetylglucosamine-N-acetylmuramyl-(pentapeptide)pyrophosphoryl-undecaprenol N-acetylglucosamine transferase, EC 2.4.1.227
   UDP-N-acetyl-alpha-D-glucosamine(2-) + Undecaprenyl-diphospho-N-acetylmuramoyl-L-alanyl-D-glutamyl-meso-2,6-diaminopimeloyl-D-alanyl-D-alanine => proton + Undecaprenyl-diphospho-N-acetylmuramoyl-(N-acetylglucosamine)-L-ala-D-glu-meso-2,6-diaminopimeloyl-D-ala-D-ala + UDP  (cytoplasm)
   Genes: Micrococcus_luteus_trpE16__.RAST.CDS.1343
   MetaNetX MNXR55985

11. glutamine synthetase (uaagmda), EC 6.3.1.2
   ATP + Ammonium + Undecaprenyl-diphospho-N-acetylmuramoyl-(N-acetylglucosamine)-L-ala-D-glu-meso-2,6-diaminopimeloyl-D-ala-D-ala => ADP + proton + hydrogenphosphate + Undecaprenyl-diphospho-N-acetylmuramoyl-(N-acetylglucosamine)-L-alanyl-D-glutaminyl-meso-2,6-diaminopimeloyl-D-alanyl-D-alanine  (cytoplasm)
   Genes: Micrococcus_luteus_trpE16__.RAST.CDS.1326 or Micrococcus_luteus_trpE16__.RAST.CDS.1323
   MetaNetX MNXR83021

12. Peptidoglycan subunit synthesis
   Peptidoglycan polymer (n-1 subunits) + proton + Undecaprenyl-diphospho-N-acetylmuramoyl-(N-acetylglucosamine)-L-ala-D-glu-meso-2,6-diaminopimeloyl-D-ala-D-ala => Peptidoglycan polymer (n subunits) + Carbon dioxide + Undecaprenyl diphosphate  (cytoplasm)
   Genes: Micrococcus_luteus_trpE16__.RAST.CDS.1836
   MetaNetX MNXR67415

13. undecaprenyl-diphosphatase, EC 3.6.1.27
   Water + Undecaprenyl diphosphate => proton + hydrogenphosphate + Undecaprenyl phosphate  (cytoplasm)
   Genes: Micrococcus_luteus_trpE16__.RAST.CDS.1159
   MetaNetX MNXR55989

14. Teichoic acid glucose substituted export
   Peptidoglycan polymer (n-1 subunits) + Prenol-45n teichoic acid-glucose substituted <=> glycerol teichoic acid (n=45), linked, glucose substituted + Undecaprenyl phosphate  (cytoplasm)
   Genes: unknown gene and Micrococcus_luteus_trpE16__.RAST.CDS.896
   MetaNetX MNXR28653

15. Teichoic acid unsubstituted export
   Peptidoglycan polymer (n-1 subunits) + Prenol-45n teichoic acid <=> glycerol teichoic acid (n=45), linked, unsubstituted + Undecaprenyl phosphate  (cytoplasm)
   Genes: Micrococcus_luteus_trpE16__.RAST.CDS.896 and unknown gene
   MetaNetX MNXR28652

16. Polyglycerol-phosphate alpha-glucosyltransferase
   Prenol-45n teichoic acid + 45 UDPglucose <=> 45 proton + Prenol-45n teichoic acid-glucose substituted + 45 UDP  (cytoplasm)
   MetaNetX MNXR80491

17. glucosamine-1-phosphate N-acetyltransferase, EC 2.3.1.157
   Acetyl-CoA + D-Glucosamine 1-phosphate => N-Acetyl-D-glucosamine 1-phosphate + Coenzyme A + proton  (cytoplasm)
   Genes: Micrococcus_luteus_trpE16__.RAST.CDS.537 and Micrococcus_luteus_trpE16__.RAST.CDS.537
   MetaNetX MNXR2417

18. glutamine synthetase (uaaAgld), EC 6.3.1.2
   ATP + Ammonium + Undecaprenyl-diphospho-N-acetylmuramoyl-(N-acetylglucosamine)-L-alanyl-D-glutamyl-L-lysyl-D-alanyl-D-alanine => ADP + proton + hydrogenphosphate + Undecaprenyl-diphospho-N-acetylmuramoyl-(N-acetylglucosamine)-L-alanyl-D-glutaminyl-L-lysyl-D-alanyl-D-alanine  (cytoplasm)
   Genes: Micrococcus_luteus_trpE16__.RAST.CDS.1326 or Micrococcus_luteus_trpE16__.RAST.CDS.1323
   MetaNetX MNXR83019

19. phosphoglucosamine mutase, EC 5.4.2.10
   D-Glucosamine 1-phosphate <=> D-Glucosamine 6-phosphate  (cytoplasm)
   Genes: Micrococcus_luteus_trpE16__.RAST.CDS.1673
   MetaNetX MNXR4183

20. myristoyl-lipoteichoic acid synthesis (n=24), linked, N-acetylglucosamine substituted, EC 2.7.8.-
   Myristoyllipoteichoic acid (n=24), linked, unsubstituted + 24 UDP-N-acetyl-alpha-D-glucosamine(2-) <=> 24 proton + Myristoyllipoteichoic acid (n=24), linked, N-acetyl-D-glucosamine + 24 UDP  (cytoplasm)
   Genes: Micrococcus_luteus_trpE16__.RAST.CDS.801
   MetaNetX MNXR67455

21. palmitoyl-lipoteichoic acid synthesis (n=24), linked, N-acetylglucosamine substituted, EC 2.7.8.-
   Palmitoyllipoteichoic acid (n=24), linked, unsubstituted + 24 UDP-N-acetyl-alpha-D-glucosamine(2-) <=> 24 proton + Palmitoyllipoteichoic acid (n=24), linked, N-acetyl-D-glucosamine + 24 UDP  (cytoplasm)
   Genes: Micrococcus_luteus_trpE16__.RAST.CDS.801
   MetaNetX MNXR67454

22. stearoyl-lipoteichoic acid synthesis (n=24), linked, N-acetylglucosamine substituted, EC 2.7.8.-
   Stearoyllipoteichoic acid (n=24), linked, unsubstituted + 24 UDP-N-acetyl-alpha-D-glucosamine(2-) <=> 24 proton + Stearoyllipoteichoic acid (n=24), linked, N-acetyl-D-glucosamine + 24 UDP  (cytoplasm)
   Genes: Micrococcus_luteus_trpE16__.RAST.CDS.801
   MetaNetX MNXR67456

23. anteisopentadecanoyl-lipoteichoic acid synthesis (n=24), linked, N-acetylglucosamine substituted, EC 2.7.8.-
   Anteisopentadecanoyllipoteichoic acid (n=24), linked, unsubstituted + 24 UDP-N-acetyl-alpha-D-glucosamine(2-) <=> Anteisopentadecanoyllipoteichoic acid (n=24), linked, N-acetyl-D-glucosamine + 24 proton + 24 UDP  (cytoplasm)
   Genes: Micrococcus_luteus_trpE16__.RAST.CDS.801
   MetaNetX MNXR67461

24. anteisoheptadecanoyl-lipoteichoic acid synthesis (n=24), linked, N-acetylglucosamine substituted, EC 2.7.8.-
   Anteisoheptadecanoyllipoteichoic acid (n=24), linked, unsubstituted + 24 UDP-N-acetyl-alpha-D-glucosamine(2-) <=> Anteisoheptadecanoyllipoteichoic acid (n=24), linked, N-acetyl-D-glucosamine + 24 proton + 24 UDP  (cytoplasm)
   Genes: Micrococcus_luteus_trpE16__.RAST.CDS.801
   MetaNetX MNXR67458

25. isotetradecanoyl-lipoteichoic acid synthesis (n=24), linked, N-acetylglucosamine substituted, EC 2.7.8.-
   Isotetradecanoyllipoteichoic acid (n=24), linked, unsubstituted + 24 UDP-N-acetyl-alpha-D-glucosamine(2-) <=> 24 proton + Isotetradecanoyllipoteichoic acid (n=24), linked, N-acetyl-D-glucosamine + 24 UDP  (cytoplasm)
   Genes: Micrococcus_luteus_trpE16__.RAST.CDS.801
   MetaNetX MNXR67459

26. isopentadecanoyl-lipoteichoic acid synthesis (n=24), linked, N-acetylglucosamine substituted, EC 2.7.8.-
   Isopentadecanoyllipoteichoic acid (n=24), linked, unsubstituted + 24 UDP-N-acetyl-alpha-D-glucosamine(2-) <=> 24 proton + Isopentadecanoyllipoteichoic acid (n=24), linked, N-acetyl-D-glucosamine + 24 UDP  (cytoplasm)
   Genes: Micrococcus_luteus_trpE16__.RAST.CDS.801
   MetaNetX MNXR67460

27. isohexadecanoyl-lipoteichoic acid synthesis (n=24), linked, N-acetylglucosamine substituted, EC 2.7.8.-
   Isohexadecanoyllipoteichoic acid (n=24), linked, unsubstituted + 24 UDP-N-acetyl-alpha-D-glucosamine(2-) <=> 24 proton + Isohexadecanoyllipoteichoic acid (n=24), linked, N-acetyl-D-glucosamine + 24 UDP  (cytoplasm)
   Genes: Micrococcus_luteus_trpE16__.RAST.CDS.801
   MetaNetX MNXR67462

28. isoheptadecanoyl-lipoteichoic acid synthesis (n=24), linked, N-acetylglucosamine substituted, EC 2.7.8.-
   Isoheptadecanoyllipoteichoic acid (n=24), linked, unsubstituted + 24 UDP-N-acetyl-alpha-D-glucosamine(2-) <=> 24 proton + Isoheptadecanoyllipoteichoic acid (n=24), linked, N-acetyl-D-glucosamine + 24 UDP  (cytoplasm)
   Genes: Micrococcus_luteus_trpE16__.RAST.CDS.801
   MetaNetX MNXR67457

29. UDP-N-acetylenolpyruvoylglucosamine reductase, EC 1.1.1.158
   proton + Nicotinamide adenine dinucleotide phosphate - reduced + UDP-N-acetyl-3-O-(1-carboxyvinyl)-D-glucosamine => Nicotinamide adenine dinucleotide phosphate + UDP-N-acetylmuramate  (cytoplasm)
   Genes: Micrococcus_luteus_trpE16__.RAST.CDS.1741
   MetaNetX MNXR55988

30. UDP-N-acetylmuramoyl-L-alanine synthetase, EC 6.3.2.8
   L-alanine + ATP + UDP-N-acetylmuramate => ADP + proton + hydrogenphosphate + UDP-N-acetylmuramoyl-L-alanine  (cytoplasm)
   Genes: Micrococcus_luteus_trpE16__.RAST.CDS.1342
   MetaNetX MNXR55986

31. UDP-N-acetylmuramoyl-L-alanyl-D-glutamate synthetase, EC 6.3.2.9
   ATP + D-Glutamate + UDP-N-acetylmuramoyl-L-alanine => ADP + proton + hydrogenphosphate + UDP-N-acetylmuramoyl-L-alanyl-D-glutamate  (cytoplasm)
   Genes: Micrococcus_luteus_trpE16__.RAST.CDS.1345
   MetaNetX MNXR5205

32. UDP-N-acetylmuramoyl-L-alanyl-D-glutamyl-meso-2,6-diaminopimelate synthetase, EC 6.3.2.13
   meso-2,6-Diaminoheptanedioate + ATP + UDP-N-acetylmuramoyl-L-alanyl-D-glutamate => ADP + proton + hydrogenphosphate + UDP-N-acetylmuramoyl-L-alanyl-D-gamma-glutamyl-meso-2,6-diaminopimelate  (cytoplasm)
   MetaNetX MNXR5186

33. UDP-N-acetylmuramoyl-L-alanyl-D-glutamyl-meso-2,6-diaminopimeloyl-D-alanyl-D-alanine synthetase, EC 6.3.2.15
   D-Alanyl-D-alanine + ATP + UDP-N-acetylmuramoyl-L-alanyl-D-gamma-glutamyl-meso-2,6-diaminopimelate => ADP + proton + hydrogenphosphate + UDP-N-acetylmuramoyl-L-alanyl-D-glutamyl-meso-2,6-diaminopimeloyl-D-alanyl-D-alanine  (cytoplasm)
   MetaNetX MNXR5251

34. Undecaprenyl diphosphate synthase, EC 2.5.1.31
   Farnesyl diphosphate + 8 Isopentenyl diphosphate => 8 Diphosphate + Undecaprenyl diphosphate  (cytoplasm)
   MetaNetX MNXR55990

35. URFGTT, EC 2.1.1.-
   2-Octaprenyl-6-methoxy-1,4-benzoquinone + S-Adenosyl-L-methionine => 2-Octaprenyl-3-methyl-6-methoxy-1,4-benzoquinone + S-Adenosyl-L-homocysteine + proton  (cytoplasm)
   MetaNetX MNXR56039